EMBL GEMs Bacillus solani FJAT 18043: Glyoxylate and dicarboxylate metabolism
Organism: Bacillus solani FJAT 18043
3 reactions and 3 genes.
The model file names no subsystems; reactions are grouped by the subsystem or pathway that their identifiers have in BiGG, VMH, KEGG or MetaCyc, so a group may be only a fragment of its pathway.

- Glyoxylate + H2O + Nicotinamide adenine dinucleotide => 2 H+ + Nicotinamide adenine dinucleotide - reduced + Oxalate in the cytosol. Glyoxylate oxidase, encoded by WP_053476107.1.
- Glycine + H2O + O2 => Glyoxylate + Hydrogen peroxide + Ammonium in the cytosol. Glycine oxidase (EC 1.4.3.19, 1.4.3.3), encoded by WP_053474606.1.
- Glyoxylate + L-Serine <=> Glycine + Hydroxypyruvate in the cytosol. Serine-glyoxilate aminotransferase (EC 2.6.1.45), encoded by WP_053478934.1.